# Neuroactive ligand signaling - Gavia stellata (red-throated loon)
KEGG pathway gste04082
Organism: Gavia stellata (red-throated loon) (Eukaryotes > Animals > Birds > other Neoaves)
Derived from the reference map by orthology, which does not show that the pathway is active here.
Only part of this genome's gene assignments is listed here.
Class: Environmental Information Processing > Signaling molecules and interaction

## Interactions and regulation (reference wiring, genes placed by orthology)
L-Glutamate is linked to GRM1/GRM5, GRM2 group (GRM2, GRM3, GRM4, GRM7), GRIN3A group (GRIN3A, GRIN1, GRIN2A, GRIN2B), GRIA1/GRIA2/GRIA3, GRIK1/GRIK4 and SLC1A1 group (SLC1A1, SLC1A2, SLC1A3, SLC1A7, 104250577 [SLC1A6]) (relation type not given).
GRM1/GRM5 activates 104259212 [GNAQ] and GNAS.
104259212 [GNAQ] activates PLCB4/PLCB1/PLCB2.
PLCB4/PLCB1/PLCB2 is linked to PRKCA via Diacylglycerol.
GNAS activates ADCY1 group (ADCY1, ADCY5, ADCY7, ADCY8, ADCY9).
ADCY1 group is linked to PRKACB via 3',5'-Cyclic AMP.
GRM2 group activates GNB5 group (GNB5, GNAI3, GNB1, GNB3, GNG4, GNG5, GNG7, GNGT2, GNG2, GNG12, GNB4, 104256031 [GNAI], 104250643 [GNG11]).
GNB5 group inhibits ADCY5 group (ADCY1, ADCY5, ADCY7, ADCY8, ADCY9, GABRR2, GABRR1, GABRR3).
Calcium cation/Sodium cation is linked to GRIN3A group (relation type not given).
Sodium cation is linked to GRIA1/GRIA2/GRIA3 (relation type not given).
L-Adrenaline/L-Noradrenaline is linked to ADRA1D/ADRA1B/ADRA1A, ADRB2, ADRA2A/ADRA2C and SLC6A2 (relation type not given).
ADRA1D/ADRA1B/ADRA1A activates GNA11/104259212 [GNAQ].
GNA11/104259212 [GNAQ] activates PLCB4/PLCB1/PLCB2.
ADRA2A/ADRA2C activates GNB5 group.
GNB5 group inhibits ADCY1 group.
ADRB2 activates GNAS.
L-Adrenaline/L-Noradrenaline is linked to SLC18A2/SLC18A1 (relation type not given).
Sodium cation/Calcium cation is linked to GRIK1/GRIK4 (relation type not given).
L-Glutamate is linked to SLC17A8/SLC17A6 (relation type not given).
Histamine is linked to HRH1, HRH2/104252963 [HRH2] and HRH3/104261647 [HRH3]/104264140 [HRH3] (relation type not given).
HRH3/104261647 [HRH3]/104264140 [HRH3] activates GNB5 group.
HRH2/104252963 [HRH2] activates GNAS.
HRH1 activates GNA11/104259212 [GNAQ].
Histamine is linked to SLC18A2/SLC18A1 (relation type not given).
4-Aminobutanoate is linked to GABRR2 group (GABRR2, GABRR1, GABRR3, GABRA6, GABRA1, GABRA3, GABRA5, GABRB1, GABRB3, GABRB2, GABRD, GABRE, GABRG2, GABRG1, GABRP, GABRQ, 104258512 [GABRP]) and SLC6A11/SLC6A12/104258862 [SLC6A13] (relation type not given).
Glycine is linked to GLRA1/GLRB (relation type not given).
Cl- is linked to GLRA1/GLRB (relation type not given).
4-Aminobutanoate is linked to SLC32A1/104263043 [SLC32A] (relation type not given).
ATP/ADP/UTP is linked to P2RY1 group (P2RY1, P2RY2, P2RY4, P2RY6) (relation type not given).
P2RY1 group activates GNA11/104259212 [GNAQ].
Acetylcholine is linked to CHRM3/CHRM5, CHRM2/CHRM4 and CHRNA3 group (CHRNA3, CHRNA4, CHRFAM7A, CHRNB4, CHRNA6, 104257745 [CHRNA7]) (relation type not given).
CHRM2/CHRM4 activates GNB5 group.
CHRM3/CHRM5 activates GNA11/104259212 [GNAQ].
Glycine is linked to SLC32A1/104263043 [SLC32A] (relation type not given).
ADP/UDP-glucose is linked to P2RY13/P2RY12/P2RY14 (relation type not given).
P2RY13/P2RY12/P2RY14 activates GNB5 group.
ATP is linked to P2RX1 group (P2RX1, P2RX4, P2RX5, P2RX6) (relation type not given).
ATP is linked to ADORA1/ADORA3/104262542 [ADORA3] (relation type not given).
ADORA1/ADORA3/104262542 [ADORA3] activates GNAS.
Adenosine is linked to ADORA2A/ADORA2B (relation type not given).
ADORA2A/ADORA2B activates GNB5 group.
Sodium cation/Calcium cation is linked to P2RX1 group (relation type not given).
Sodium cation/Calcium cation is linked to CHRNA3 group (relation type not given).
MC3R/MC4R activates GNAS.
ATP is linked to SLC17A9 (relation type not given).
Dopamine is linked to DRD1, DRD1/DRD5/104254899 [DRD5] and DRD2/DRD3/DRD4 (relation type not given).
DRD1 activates 104259212 [GNAQ].
DRD2/DRD3/DRD4 activates GNB5 group.
GNB5 group inhibits ADCY5.
DRD1/DRD5/104254899 [DRD5] activates GNAL/GNAS.
GNAL/GNAS activates ADCY5.
ADCY5 is linked to PRKACB via 3',5'-Cyclic AMP.
Dopamine is linked to SLC18A2/SLC18A1 (relation type not given).
PENK activates OGFRL1 group (OGFRL1, OGFR, OPRD1, OPRK1, OPRL1, OPRM1).
OGFRL1 group activates GNB5 group.
TACR1 activates GNA11/104259212 [GNAQ].
Serotonin is linked to HTR2B/HTR2A/HTR2C, HTR4 group (HTR4, HTR6, HTR7, 104263025 [HTR7]), HTR1B group (HTR1B, HTR1E, HTR1D, HTR1F, HTR5A), 104252821 [HTR3] and SLC6A4 (relation type not given).
HTR1B group activates GNB5 group.
HTR4 group activates GNAS.
HTR2B/HTR2A/HTR2C activates GNA11/104259212 [GNAQ].
TACR2 activates GNA11/104259212 [GNAQ].
TACR3 activates GNA11/104259212 [GNAQ].
Sodium cation is linked to 104252821 [HTR3] (relation type not given).
Serotonin is linked to SLC18A2/SLC18A1 (relation type not given).

## Genes
CHAT (104250949): choline O-acetyltransferase [K00623; EC 2.3.1.6]
PRKCA (104258457): protein kinase C alpha type [K02677; EC 2.7.11.13]
CHRM2 (104256323): muscarinic acetylcholine receptor M2 [K04130]
CHRM3 (104261644): muscarinic acetylcholine receptor M3 [K04131]
CHRM4 (104259526): LOW QUALITY PROTEIN: muscarinic acetylcholine receptor M4 [K04132]
CHRM5 (104262885): muscarinic acetylcholine receptor M5 [K04133]
ADRA1A (104253572): alpha-1A adrenergic receptor [K04135]
ADRA1B (104252589): LOW QUALITY PROTEIN: alpha-1B adrenergic receptor-like [K04136]
ADRA1D (104255397): LOW QUALITY PROTEIN: alpha-1D adrenergic receptor-like [K04137]
ADRA2A (104254326): LOW QUALITY PROTEIN: alpha-2A adrenergic receptor-like [K04138]
ADRA2C (104257582): alpha-2C adrenergic receptor [K04140]
ADRB2 (104262803): beta-2 adrenergic receptor [K04142]
DRD1 (104258822): D(1A) dopamine receptor [K04144]
DRD2 (104256478): D(2) dopamine receptor [K04145]
DRD3 (104254693): D(3) dopamine receptor [K04146]
DRD4 (104261022): D(4) dopamine receptor [K04147]
HRH1 (104251184): histamine H1 receptor [K04149]
104252963: histamine H2 receptor-like [K04150]
HRH2 (104259460): histamine H2 receptor [K04150]
HRH3 (104256714): LOW QUALITY PROTEIN: histamine H3 receptor [K04151]
104261647: histamine H3 receptor-like [K04151]
104264140: LOW QUALITY PROTEIN: histamine H3 receptor-like [K04151]
HTR1B (104252333): 5-hydroxytryptamine receptor 1B [K04153]
HTR1E (104255726): 5-hydroxytryptamine receptor 1E [K04153]
HTR1D (104262668): 5-hydroxytryptamine receptor 1D [K04153]
HTR1F (104264007): 5-hydroxytryptamine receptor 1F [K04153]
HTR2B (104253968): 5-hydroxytryptamine receptor 2B [K04157]
HTR2A (104257213): 5-hydroxytryptamine receptor 2A [K04157]
HTR2C (104258447): 5-hydroxytryptamine receptor 2C isoform X1 [K04157]
HTR4 (104263940): 5-hydroxytryptamine receptor 4 [K04160]
HTR5A (104259301): 5-hydroxytryptamine receptor 5A [K04161]
HTR6 (104254355): 5-hydroxytryptamine receptor 6 [K04162]
HTR7 (104254497): 5-hydroxytryptamine receptor 7-like [K04163]
104263025: 5-hydroxytryptamine receptor 7-like [K04163]
MC3R (104258454): melanocortin receptor 3 [K04201]
MC4R (104252714): melanocortin receptor 4 [K04202]
OPRD1 (104253616): delta-type opioid receptor [K04213]
OPRK1 (104259815): kappa-type opioid receptor [K04214]
OPRM1 (104261658): mu-type opioid receptor [K04215]
OPRL1 (104255495): nociceptin receptor [K04216]
TACR1 (104254115): LOW QUALITY PROTEIN: substance-P receptor [K04222]
TACR2 (104255276): substance-K receptor [K04223]
TACR3 (104251087): neuromedin-K receptor [K04224]
ADORA1 (104254241): adenosine receptor A1 [K04265]
ADORA2A (104264253): adenosine receptor A2a [K04266]
ADORA2B (104262547): adenosine receptor A2b [K04267]
ADORA3 (104252504): adenosine receptor A3-like [K04268]
104262542: adenosine receptor A3-like [K04268]
P2RY2 (104257991): P2Y purinoceptor 2-like [K04269]
P2RY1 (104253011): P2Y purinoceptor 1 [K04270]
P2RY4 (104260033): P2Y purinoceptor 4 [K04271]
P2RY6 (104260921): P2Y purinoceptor 6 [K04272]
P2RY12 (104256011): P2Y purinoceptor 12 [K04298]
P2RY14 (104251677): P2Y purinoceptor 14 [K04299]
PRKACB (104252377): cAMP-dependent protein kinase catalytic subunit beta isoform X1 [K04345; EC 2.7.11.11]
GNG12 (104260012): LOW QUALITY PROTEIN: guanine nucleotide-binding protein G(I)/G(S)/G(O) subunit gamma-12 [K04347]
GNB1 (104261891): guanine nucleotide-binding protein G(I)/G(S)/G(T) subunit beta-1 [K04536]
GNB4 (104258289): guanine nucleotide-binding protein subunit beta-4 isoform X1 [K04538]
GNB5 (104254324): guanine nucleotide-binding protein subunit beta-5 [K04539]
GNG4 (104258818): guanine nucleotide-binding protein G(I)/G(S)/G(O) subunit gamma-4 [K04541]
GNG5 (104250644): guanine nucleotide-binding protein G(I)/G(S)/G(O) subunit gamma-5 [K04542]
GNG7 (104260594): guanine nucleotide-binding protein G(I)/G(S)/G(O) subunit gamma-7 [K04543]
104250643: guanine nucleotide-binding protein G(I)/G(S)/G(O) subunit gamma-11 [K04546]
GNGT2 (104253717): guanine nucleotide-binding protein G(I)/G(S)/G(O) subunit gamma-T2 [K04549]
GRM1 (104257896): metabotropic glutamate receptor 1 [K04603]
GRM5 (104255402): metabotropic glutamate receptor 5 [K04604]
GRM2 (104253140): LOW QUALITY PROTEIN: metabotropic glutamate receptor 2-like [K04605]
GRM3 (104259638): metabotropic glutamate receptor 3 [K04606]
GRM4 (104253578): LOW QUALITY PROTEIN: metabotropic glutamate receptor 4-like [K04607]
GRM7 (104255062): metabotropic glutamate receptor 7 [K04609]
104256031: guanine nucleotide-binding protein G(i) subunit alpha-1-like [K04630]
GNAI3 (104260094): guanine nucleotide-binding protein G(k) subunit alpha [K04630]
GNAS (104254837): guanine nucleotide-binding protein G(s) subunit alpha [K04632]
GNAL (104261566): guanine nucleotide-binding protein G(olf) subunit alpha [K04633]
104259212: guanine nucleotide-binding protein G(q) subunit alpha [K04634]
GNA11 (104258204): guanine nucleotide-binding protein subunit alpha-11 isoform X1 [K04635]
CHRNA3 (104252861): LOW QUALITY PROTEIN: neuronal acetylcholine receptor subunit alpha-3 [K04805]
CHRNA4 (104259852): neuronal acetylcholine receptor subunit alpha-4 [K04806]
CHRNA6 (104261221): neuronal acetylcholine receptor subunit alpha-6 [K04808]
104257745: neuronal acetylcholine receptor subunit alpha-7-like [K04809]
CHRFAM7A (104260855): neuronal acetylcholine receptor subunit alpha-7 [K04809]
CHRNB4 (104260435): neuronal acetylcholine receptor subunit beta-4 [K04815]
104252821: 5-hydroxytryptamine receptor 3 [K04819]
SLC6A2 (104253335): solute carrier family 6 (neurotransmitter transporter, noradrenalin) member 2 [K05035]
SLC6A4 (104257862): solute carrier family 6 (neurotransmitter transporter, serotonin) member 4 [K05037]
SLC6A11 (104251428): solute carrier family 6 (neurotransmitter transporter, GABA) member 11 [K05044]
SLC6A12 (104263962): solute carrier family 6 (neurotransmitter transporter, betaine/GABA) member 12 [K05045]
104258862: solute carrier family 6 (neurotransmitter transporter, GABA) member 13 [K05046]
GABRA6 (104251599): gamma-aminobutyric acid receptor subunit alpha-6 [K05175]
GABRA1 (104251952): gamma-aminobutyric acid receptor subunit alpha-1 [K05175]
GABRA3 (104253404): gamma-aminobutyric acid receptor subunit alpha-3 [K05175]
GABRA5 (104265071): gamma-aminobutyric acid receptor subunit alpha-5 [K05175]
GABRB1 (104250461): gamma-aminobutyric acid receptor subunit beta-1-like [K05181]
GABRB3 (104252455): gamma-aminobutyric acid receptor subunit beta-3-like [K05181]
GABRB2 (104258055): gamma-aminobutyric acid receptor subunit beta-2 [K05181]
GABRD (104252048): gamma-aminobutyric acid receptor subunit delta isoform X1 [K05184]
GABRE (104259447): gamma-aminobutyric acid receptor subunit gamma-4 [K05185]
GABRG2 (104253340): gamma-aminobutyric acid receptor subunit gamma-2 [K05186]
GABRG1 (104256684): gamma-aminobutyric acid receptor subunit gamma-1-like [K05186]
GABRP (104253226): gamma-aminobutyric acid receptor subunit pi [K05189]
104258512: gamma-aminobutyric acid receptor subunit pi-like [K05189]
GABRR2 (104253345): gamma-aminobutyric acid receptor subunit rho-2 [K05190]
GABRR1 (104257765): gamma-aminobutyric acid receptor subunit rho-1 isoform X1 [K05190]
GABRR3 (104260547): gamma-aminobutyric acid receptor subunit rho-3 [K05190]
GABRQ (104262708): gamma-aminobutyric acid receptor subunit beta-4 isoform X1 [K05192]
GLRA1 (104256402): glycine receptor subunit alpha-1 [K05193]
GLRB (104264204): glycine receptor subunit beta [K05196]
GRIA1 (104262355): glutamate receptor 1 isoform X1 [K05197]
GRIA2 (104258484): glutamate receptor 2 [K05198]
GRIA3 (104254101): glutamate receptor 3 [K05199]
GRIK1 (104265074): glutamate receptor ionotropic, kainate 1 [K05201]
GRIK4 (104263813): glutamate receptor ionotropic, kainate 4 [K05204]
GRIN1 (104260728): glutamate receptor ionotropic, NMDA 1 [K05208]
GRIN2A (104259783): glutamate receptor ionotropic, NMDA 2A [K05209]
GRIN2B (104253750): glutamate receptor ionotropic, NMDA 2B [K05210]
GRIN3A (104261822): glutamate receptor ionotropic, NMDA 3A [K05213]
P2RX1 (104255250): P2X purinoceptor 1 [K05215]
P2RX4 (104256118): P2X purinoceptor 4 [K05218]
P2RX5 (104251452): P2X purinoceptor 5 [K05219]
P2RX6 (104260711): P2X purinoceptor 6-like [K05221]
SLC1A1 (104257852): solute carrier family 1 (neuronal/epithelial high affinity glutamate transporter), member 1 [K05612]
SLC1A2 (104261696): solute carrier family 1 (glial high affinity glutamate transporter), member 2 [K05613]
SLC1A3 (104259049): excitatory amino acid transporter 1 isoform X1 [K05614]
104250577: solute carrier family 1 (high affinity glutamate/aspartate transporter), member 6 [K05617]
SLC1A7 (104254862): excitatory amino acid transporter 5-like [K05618]
DRD1 (104251881): D(1A) dopamine receptor [K05840]
DRD5 (104253817): D(1B) dopamine receptor-like [K05840]
104254899: D(1C) dopamine receptor-like [K05840]
PLCB4 (104255907): phosphatidylinositol phospholipase C, beta [K05858; EC 3.1.4.11]
PLCB1 (104258535): phosphatidylinositol phospholipase C, beta [K05858; EC 3.1.4.11]
PLCB2 (104260409): phosphatidylinositol phospholipase C, beta [K05858; EC 3.1.4.11]
GNB3 (104257374): guanine nucleotide-binding protein G(I)/G(S)/G(T) subunit beta-3 isoform X1 [K07825]
GNG2 (104255532): guanine nucleotide-binding protein G(I)/G(S)/G(O) subunit gamma-2 [K07826]
ADCY1 (104257710): adenylate cyclase 1 [K08041; EC 4.6.1.1]
ADCY5 (104253444): adenylate cyclase 5 [K08045; EC 4.6.1.1]
ADCY7 (104256338): adenylate cyclase 7 [K08047; EC 4.6.1.1]
ADCY8 (104259822): adenylate cyclase 8 [K08048; EC 4.6.1.1]
ADCY9 (104254777): adenylate cyclase 9 [K08049; EC 4.6.1.1]
SLC18A2 (104259025): MFS transporter, DHA1 family, solute carrier family 18 (vesicular amine transporter), member A1/2 [K08155]
SLC18A1 (104262202): MFS transporter, DHA1 family, solute carrier family 18 (vesicular amine transporter), member A1/2 [K08155]
P2RY13 (104256012): P2Y purinoceptor 13 [K08388]
SLC17A8 (104250245): MFS transporter, ACS family, solute carrier family 17 (sodium-dependent inorganic phosphate cotransporter), member 6/7/8 [K12302]
SLC17A6 (104260649): MFS transporter, ACS family, solute carrier family 17 (sodium-dependent inorganic phosphate cotransporter), member 6/7/8 [K12302]
SLC17A9 (104264056): MFS transporter, ACS family, solute carrier family 17 (sodium-dependent inorganic phosphate cotransporter), member 9 [K12303]
SLC5A7 (104258930): solute carrier family 5 (high affinity choline transporter), member 7 [K14387]
104264469: solute carrier family 5 (high affinity choline transporter), member 7 [K14387]
SLC32A1 (104256902): solute carrier family 32 (vesicular inhibitory amino acid transporter) [K15015]
104263043: solute carrier family 32 (vesicular inhibitory amino acid transporter) [K15015]
PENK (104253159): proenkephalin-A [K18832]
OGFRL1 (104260001): opioid growth factor receptor [K27951]
OGFR (104260380): opioid growth factor receptor [K27951]
